# Naphthalene degradation - Sporosarcina sp. P33
KEGG pathway spor00626
Organism: Sporosarcina sp. P33 (Prokaryotes > Bacteria > Bacilli > Sporosarcina)
Genes are placed on KEGG's reference pathway by orthology. The organism may not use every step.
Class: Metabolism > Xenobiotics biodegradation and metabolism

Reactions:
1-Hydroxymethylnaphthalene => 1-Naphthaldehyde. 1-Hydroxymethylnaphthalene + NAD+ <=> 1-Naphthaldehyde + NADH + H+ (R06917, EC 1.1.1.1). Catalysed by S-(hydroxymethyl)glutathione dehydrogenase / alcohol dehydrogenase: SporoP33_09040; alcohol dehydrogenase: SporoP33_11600.
(2-Naphthyl)methanol => 2-Naphthaldehyde. (2-Naphthyl)methanol + NAD+ <=> 2-Naphthaldehyde + NADH + H+ (R06927, EC 1.1.1.1). Catalysed by S-(hydroxymethyl)glutathione dehydrogenase / alcohol dehydrogenase: SporoP33_09040; alcohol dehydrogenase: SporoP33_11600.
